MapMan bin: Multi-process regulation > phosphatidylinositol and inositol phosphate system > biosynthesis > phosphatidylinositol kinase activities
Species: Brassica rapa
Database: MapMan bin assignment (PLAZA 5.0)
Identifier: 27.5.1.4
Parent bin: Multi-process regulation > phosphatidylinositol and inositol phosphate system > biosynthesis
Child terms with annotated genes: Multi-process regulation > phosphatidylinositol and inositol phosphate system > biosynthesis > phosphatidylinositol kinase activities > phosphatidylinositol 3-kinase (VPS34) (1); Multi-process regulation > phosphatidylinositol and inositol phosphate system > biosynthesis > phosphatidylinositol kinase activities > phosphatidylinositol 4-kinase activities (18); Multi-process regulation > phosphatidylinositol and inositol phosphate system > biosynthesis > phosphatidylinositol kinase activities > phosphatidylinositol 4-phosphate 5-kinase (PIP5K) (16); Multi-process regulation > phosphatidylinositol and inositol phosphate system > biosynthesis > phosphatidylinositol kinase activities > phosphatidylinositol 3-phosphate 5-kinase (FAB1) (7); Multi-process regulation > phosphatidylinositol and inositol phosphate system > biosynthesis > phosphatidylinositol kinase activities > phosphatidylinositol 3,5-bisphosphate biosynthesis scaffold protein (VAC14) (3)

Multi-process regulation > phosphatidylinositol and inositol phosphate system > biosynthesis > phosphatidylinositol kinase activities > phosphatidylinositol 3-kinase (VPS34) (1):
BraA09t37375Z

Multi-process regulation > phosphatidylinositol and inositol phosphate system > biosynthesis > phosphatidylinositol kinase activities > phosphatidylinositol 4-kinase activities (18):
- BraA02t09234Z
- BraA03t11522Z
- BraA03t11783Z
- BraA04t18579Z
- BraA04t18900Z
- BraA05t20975Z
- BraA06t23482Z
- BraA06t23597Z
- BraA06t26020Z
- BraA06t26426Z
- BraA06t27193Z
- BraA08t34671Z
- BraA09t36302Z
- BraA09t36304Z
- BraA09t37084Z
- BraA09t37114Z
- BraA09t39477Z
- BraA09t40401Z

Multi-process regulation > phosphatidylinositol and inositol phosphate system > biosynthesis > phosphatidylinositol kinase activities > phosphatidylinositol 4-phosphate 5-kinase (PIP5K) (16):
BraA01t04349Z BraA02t07183Z BraA03t11534Z BraA03t12733Z BraA04t16071Z BraA05t19208Z BraA05t22701Z BraA06t23969Z BraA07t29978Z BraA08t34800Z BraA09t35742Z BraA09t37344Z BraA09t40439Z BraA09t40929Z BraA09t41820Z BraA10t42330Z

Multi-process regulation > phosphatidylinositol and inositol phosphate system > biosynthesis > phosphatidylinositol kinase activities > phosphatidylinositol 3-phosphate 5-kinase (FAB1) (7):
- BraA02t06754Z
- BraA09t38764Z
- BraA10t42746Z
- BraA01t03984Z
- BraA07t31300Z
- BraA03t13021Z
- BraA01t00477Z

Multi-process regulation > phosphatidylinositol and inositol phosphate system > biosynthesis > phosphatidylinositol kinase activities > phosphatidylinositol 3,5-bisphosphate biosynthesis scaffold protein (VAC14) (3):
- BraA02t08243Z
- BraA06t27292Z
- BraA09t37961Z
